L-threonine biosynthesis in Candidatus Kinetoplastidibacterium stringomonadis TCC290E

Class: Amino-acid biosynthesis. Proteins placed by automatic annotation (unreviewed entries).

Sub-pathway: L-threonine from L-aspartate
Step 1 of 5: aspartate kinase (EC 2.7.2.4). Genes: CONE_0384 (M1LYF8)
  L-aspartate + ATP = 4-phospho-L-aspartate + ADP [RHEA:23776]
Step 2 of 5: aspartate-semialdehyde dehydrogenase (EC 1.2.1.11). Genes: asd (CONE_0439, M1L6M7)
  L-aspartate 4-semialdehyde + phosphate + NADP(+) = 4-phospho-L-aspartate + NADPH + H(+) [RHEA:24284]

Not placed at a step:
Other members. Genes: CONE_0599 (M1LWC1)
